Organism: Pontibacter fetidus. Proteins placed by automatic annotation (unreviewed entries).

Sub-pathway: (S)-tetrahydrodipicolinate from L-aspartate
Step 1 of 4: aspartate kinase (EC 2.7.2.4). Genes: GWO68_14125 (A0A6B2H192), GWO68_10245 (A0A6B2H2G5)
  L-aspartate + ATP = 4-phospho-L-aspartate + ADP [RHEA:23776]
Step 2 of 4: aspartate-semialdehyde dehydrogenase (EC 1.2.1.11). Genes: asd (GWO68_09085, A0A6B2H7X1)
  L-aspartate 4-semialdehyde + phosphate + NADP(+) = 4-phospho-L-aspartate + NADPH + H(+) [RHEA:24284]
Step 3 of 4: 4-hydroxy-tetrahydrodipicolinate synthase (EC 4.3.3.7). Genes: dapA (GWO68_06075, A0A6B2H564)
  L-aspartate 4-semialdehyde + pyruvate = (2S,4S)-4-hydroxy-2,3,4,5-tetrahydrodipicolinate + H2O + H(+) [RHEA:34171]

Sub-pathway: DL-2,6-diaminopimelate from LL-2,6-diaminopimelate
Step 1 of 1: diaminopimelate epimerase (EC 5.1.1.7). Genes: dapF (GWO68_15370, A0A6B2HBK8)
  (2S,6S)-2,6-diaminopimelate = meso-2,6-diaminopimelate [RHEA:15393]

Sub-pathway: L-lysine from DL-2,6-diaminopimelate
Step 1 of 1: diaminopimelate decarboxylase (EC 4.1.1.20). Genes: lysA (GWO68_10240, A0A6B2H786)
  meso-2,6-diaminopimelate + H(+) = L-lysine + CO2 [RHEA:15101]

Pathway: L-lysine biosynthesis via DAP pathway (amino-acid biosynthesis) in Pontibacter fetidus.
